Organism: Paraliobacillus zengyii X-1125, genome GCF_003268595.1 (Bacilli); 1 of 6 orthologous groups of one pathway present.

- ChiX, Type X secretion system peptidoglycan hydrolase component ChiX (COG6078): DM447_RS01635 (WP_112179511.1, 181 aa)
Not found in this genome: ChiW (COG6077), ChiY (COG6079), ChiZ (COG6080), LydA (COG6081), ZliS (COG3926)

Pathway or system: Type X secretion system.
